Oxidative phosphorylation in Vibrio thalassae

Class: Energy metabolism. Proteins placed by automatic annotation (unreviewed entries).

Member: cytochrome-c oxidase (EC 7.1.1.9). Genes: VTH8203_00792 (A0A240EF91), ctaD (VTH8203_01380, A0A240EIG8), VTH8203_03739 (A0A240ENK6)
  4 Fe(II)-[cytochrome c] + O2 + 8 H(+)(in) = 4 Fe(III)-[cytochrome c] + 2 H2O + 4 H(+)(out) [RHEA:11436]
Other members. Genes: ccoP2 (VTH8203_03742, A0A240ENA7)
